One subsystem of EMBL GEMs Porphyrobacter mercurialis Coronado, a genome-scale metabolic model of Porphyrobacter mercurialis Coronado: 4 reactions and 5 genes.
The model file names no subsystems; reactions are grouped by the subsystem or pathway that their identifiers have in BiGG, VMH, KEGG or MetaCyc, so a group may be only a fragment of its pathway.

1. Glutamine synthetase, EC 6.3.1.2
   ATP + L-Glutamate + Ammonium => ADP + L-Glutamine + H+ + Phosphate  (cytosol)
   Genes: WP_039095768.1

2. Glutaminase, EC 6.3.5.5
   L-Glutamine + H2O => L-Glutamate + Ammonium  (cytosol)
   Genes: WP_039093503.1

3. Glutamate dehydrogenase  NAD, EC 1.4.1.4
   L-Glutamate + H2O + NAD+ => 2-Oxoglutarate + H+ + NADH + Ammonium  (cytosol)
   Genes: WP_039097282.1

4. Glutamate synthase (NADPH), EC 1.4.1.13
   2-Oxoglutarate + L-Glutamine + H+ + NADPH => 2 L-Glutamate + NADP+  (cytosol)
   Genes: WP_039097393.1 and WP_039097394.1

Genes: WP_039095768.1, WP_039097282.1, WP_039093503.1, WP_039097393.1, WP_039097394.1

Subsystem: Glutamate metabolism